Organism: Entamoeba histolytica HM-1:IMSS. Proteins placed by automatic annotation (unreviewed entries).

Sub-pathway: xanthine from guanine
Step 1 of 1: guanine deaminase (EC 3.5.4.3). Genes: EHI_151430 (C4LSI5)
  guanine + H2O + H(+) = xanthine + NH4(+) [RHEA:14665]

Pathway: guanine degradation (purine metabolism) in Entamoeba histolytica HM-1:IMSS.
